Acetyl-CoA biosynthesis in Calocera viscosa TUFC12733

Class: Metabolic intermediate biosynthesis. Proteins placed by automatic annotation (unreviewed entries).

Sub-pathway: acetyl-CoA from acetate
Step 1 of 2: acetate kinase (EC 2.7.2.1). Genes: CALVIDRAFT_540019 (A0A167JG98)
  acetate + ATP = acetyl phosphate + ADP [RHEA:11352]
